MapMan bin: Coenzyme metabolism > prenylquinone synthesis > accessory proteins
Species: Galdieria sulphuraria
Database: MapMan bin assignment (Mercator4 X4, Ensembl Plants 39)
Identifier: 7.8.4
Parent bin: Coenzyme metabolism > prenylquinone synthesis
Child terms with annotated genes: Coenzyme metabolism > prenylquinone synthesis > accessory proteins > accessory protein (COQ4) (1); Coenzyme metabolism > prenylquinone synthesis > accessory proteins > ABC1-type kinase (COQ8) (2); Coenzyme metabolism > prenylquinone synthesis > accessory proteins > accessory protein (COQ9) (1)

Coenzyme metabolism > prenylquinone synthesis > accessory proteins > accessory protein (COQ4) (1):
Gasu_43410

Coenzyme metabolism > prenylquinone synthesis > accessory proteins > ABC1-type kinase (COQ8) (2):
- Gasu_64180 (ABC1 transporter)
- Gasu_08630 (ABC1 transporter)

Coenzyme metabolism > prenylquinone synthesis > accessory proteins > accessory protein (COQ9) (1):
- Gasu_33940 (uncharacterized protein)
